LOC103639167
Organism: Zea mays

Receptors in cell-cell communication lists:
1. A0A3L6DCB3: listed by PlantPhoneDB; from orthologs
2. A0A3L6DCT9: listed by PlantPhoneDB; from orthologs
3. A0A3L6FSD5: listed by PlantPhoneDB; from orthologs
4. LOC100193715: listed by PlantPhoneDB; from orthologs
5. LOC103645929: listed by PlantPhoneDB; from orthologs